Carbohydrate-active enzymes of one genome, by CAZy family (locus or protein name [GenBank protein]).
Glycoside Hydrolases (GH) in 33 proteins; GlycosylTransferases (GT) in 44 proteins; Polysaccharide Lyases (PL) in 4 proteins; Carbohydrate Esterases (CE) in 4 proteins; Auxiliary Activitys (AA) in 1 proteins; Carbohydrate-Binding Modules (CBM) in 13 proteins

GH3 (2): C9I70_20195 [QBL24843.1]; C9I70_28265 [QBL26354.1]
GH13 (3): C9I70_30575 [QBL26783.1]; C9I70_30515 [QBL26771.1]; C9I70_30520 (TreS) [QBL26772.1]
GH17+GT2 (1): C9I70_25205 [QBL25776.1]
GH18+CBM12 (1): C9I70_31345 [QBL26928.1]
GH19 (1): C9I70_22220 [QBL25208.1]
GH23 (3): C9I70_07185 [QBL22435.1]; C9I70_20115 [QBL24828.1]; C9I70_20920 [QBL24981.1]
GH23+CBM50+CBM50+CBM50 (1): C9I70_28755 [QBL26442.1]
GH37 (1): C9I70_17875 (TreA) [QBL24415.1]
GH39 (1): C9I70_31030 [QBL26867.1]
GH50 (1): C9I70_24585 [QBL25657.1]
GH73 (1): C9I70_24795 [QBL25699.1]
GH77 (1): C9I70_30580 (MalQ) [QBL26784.1]
GH102 (1): C9I70_25595 [QBL25852.1]
GH103 (4): C9I70_08630 [QBL22695.1]; C9I70_08675 (MltB) [QBL22703.1]; C9I70_11285 [QBL23181.1]; C9I70_25245 [QBL25784.1]
GH166+CE21 (1): C9I70_19885 [QBL24783.1]
GH186 (1): C9I70_14755 (MdoG) [QBL23832.1]
GHnc (6): C9I70_03100 [QBL21670.1]; C9I70_21335 [QBL25056.1]; C9I70_08670 [QBL22702.1]; C9I70_17430 [QBL24335.1]; C9I70_30990 [QBL26859.1]; C9I70_20415 (MltG) [QBL27169.1]
GT1 (1): C9I70_05775 [QBL22164.1]
GT2 (10): C9I70_13395 [QBL23568.1]; C9I70_21830 [QBL25138.1]; C9I70_14750 [QBL23831.1]; C9I70_06080 [QBL22220.1]; C9I70_14340 [QBL23751.1]; C9I70_25040 [QBL25746.1]; C9I70_06015 [QBL27067.1]; C9I70_31010 [QBL26863.1]; C9I70_24410 [QBL25623.1]; C9I70_24825 [QBL25705.1]
GT4 (15): C9I70_16710 [QBL24200.1]; C9I70_19910 [QBL24788.1]; C9I70_19085 [QBL24641.1]; C9I70_14360 [QBL23754.1]; C9I70_16750 [QBL24208.1]; C9I70_16715 [QBL24201.1]; C9I70_16720 [QBL24202.1]; C9I70_19450 [QBL24707.1]; C9I70_14390 [QBL23760.1]; C9I70_02135 [QBL21489.1]; C9I70_16755 [QBL24209.1]; C9I70_10595 [QBL23051.1]; C9I70_31040 [QBL26869.1]; C9I70_31025 [QBL26866.1]; C9I70_31035 [QBL26868.1]
GT5 (1): C9I70_30590 [QBL26785.1]
GT9 (3): C9I70_14395 (WaaC) [QBL23761.1]; C9I70_14400 (WaaF) [QBL23762.1]; C9I70_24215 [QBL25590.1]
GT19 (1): C9I70_06560 [QBL22313.1]
GT28 (1): C9I70_11120 (MurG) [QBL23150.1]
GT30 (1): C9I70_14280 [QBL23739.1]
GT35 (1): C9I70_30475 [QBL26763.1]
GT51 (3): C9I70_23530 (MtgA) [QBL25461.1]; C9I70_14580 [QBL23798.1]; C9I70_12760 (MrcB) [QBL23449.1]
GT83 (1): C9I70_06095 [QBL22223.1]
GT104 (1): C9I70_20990 (EarP) [QBL24992.1]
GT119 (2): C9I70_11125 (FtsW) [QBL23151.1]; C9I70_08680 [QBL27085.1]
GT121 (1): C9I70_14335 [QBL23750.1]
GTnc (1): C9I70_19435 [QBL24704.1]
PL5 (1): C9I70_06045 [QBL22213.1]
PL7 (2): C9I70_28575 [QBL26413.1]; C9I70_25225 [QBL25780.1]
PL12 (1): C9I70_19445 [QBL24706.1]
CE4 (1): C9I70_27125 (PuuE) [QBL26140.1]
CE9 (1): C9I70_07150 (NagA) [QBL22428.1]
CE11 (1): C9I70_11090 [QBL23144.1]
AA10+CBM73 (1): C9I70_02085 [QBL21479.1]
CBM48+GH13 (3): C9I70_30565 (GlgX) [QBL26781.1]; C9I70_30525 [QBL26773.1]; C9I70_30585 (TreZ) [QBL27244.1]
CBM50 (5): C9I70_00100 [QBL21110.1]; C9I70_14065 [QBL23697.1]; C9I70_15290 [QBL23933.1]; C9I70_13935 [QBL23673.1]; C9I70_06460 [QBL22294.1]
CBMnc+CBM22 (1): C9I70_21390 [QBL25066.1]

Name of this entry: Pseudomonas aeruginosa PA-VAP-3.